Bacillus anthracis FDAARGOS_706

Carbohydrate-active enzymes of this genome, by CAZy family (locus or protein name [GenBank protein]).
Taxonomy ID: 1392
Lineage: cellular organisms; Bacteria; Bacillati; Bacillota; Bacilli; Caryophanales; Bacillaceae; Bacillus; Bacillus cereus group
Glycoside Hydrolases (GH) in 26 proteins; GlycosylTransferases (GT) in 42 proteins; Polysaccharide Lyases (PL) in 1 proteins; Carbohydrate Esterases (CE) in 11 proteins; Auxiliary Activitys (AA) in 2 proteins; Carbohydrate-Binding Modules (CBM) in 14 proteins

GH4 (1): FOC14_14190 (CelF) [QHA56404.1]
GH8 (1): FOC14_01260 [QHA54048.1]
GH13 (5): FOC14_21425 [QHA57654.1]; FOC14_17610 [QHA56989.1]; FOC14_18940 (TreC) [QHA57227.1]; FOC14_08385 (MalL) [QHA55343.1]; FOC14_05215 (AmyS) [QHA54757.1]
GH18 (1): FOC14_06605 [QHA55013.1]
GH18+CBM2 (1): FOC14_17680 [QHA57003.1]
GH23 (1): FOC14_23925 [QHA58107.1]
GH25 (3): FOC14_18150 [QHA57093.1]; FOC14_01860 [QHA54155.1]; FOC14_05000 [QHA54717.1]
GH32 (1): FOC14_19640 (ScrB) [QHA57337.1]
GH73 (1): FOC14_24430 [QHA58195.1]
GH113 (1): FOC14_04200 [QHA54568.1]
GH126 (1): FOC14_14260 [QHA56418.1]
GH170 (3): FOC14_19970 [QHA57396.1]; FOC14_19800 [QHA57366.1]; FOC14_19830 [QHA57372.1]
GHnc (1): FOC14_25135 [QHA58315.1]
GT1 (2): FOC14_25665 [QHA58412.1]; FOC14_01095 [QHA54018.1]
GT2 (7): FOC14_21660 [QHA57698.1]; FOC14_21680 [QHA57702.1]; FOC14_26535 [QHA58558.1]; FOC14_23880 (fragment) [QHA58101.1]; FOC14_23515 [QHA58042.1]; FOC14_15280 [QHA56609.1]; FOC14_15305 [QHA56613.1]
GT2+GT2 (6): FOC14_18250 [QHA58778.1]; FOC14_18230 [QHA57109.1]; FOC14_05360 [QHA54783.1]; FOC14_02860 [QHA54335.1]; FOC14_02885 [QHA54340.1]; FOC14_02875 [QHA54338.1]
GT4 (6): FOC14_23230 (BshA) [QHA57990.1]; FOC14_14515 (fragment) [QHA56465.1]; FOC14_12070 [QHA56041.1]; FOC14_15245 [QHA56602.1]; FOC14_14530 [QHA56468.1]; FOC14_14535 [QHA56469.1]
GT4+GT4 (1): FOC14_14510 [QHA56464.1]
GT5 (1): FOC14_12565 (GlgA) [QHA58743.1]
GT26 (2): FOC14_02170 [QHA54210.1]; FOC14_15240 [QHA56601.1]
GT28 (3): FOC14_18270 [QHA57114.1]; FOC14_07550 (MurG) [QHA58713.1]; FOC14_09555 (MurG) [QHA55564.1]
GT35 (1): FOC14_12560 (GlgP) [QHA56132.1]
GT51 (6): FOC14_18510 [QHA57144.1]; FOC14_23300 [QHA58004.1]; FOC14_22825 [QHA57916.1]; FOC14_26870 [QHA58619.1]; FOC14_21030 [QHA57582.1]; FOC14_15015 [QHA56559.1]
GT102 (1): FOC14_26540 [QHA58559.1]
GT119 (3): FOC14_07555 (SpovE) [QHA55190.1]; FOC14_08050 [QHA55279.1]; FOC14_09095 [QHA55478.1]
GT121 (1): FOC14_23510 [QHA58041.1]
GTnc (2): FOC14_23895 [QHA58104.1]; FOC14_05340 (fragment) [QHA54779.1]
PLnc (1): FOC14_14505 [QHA56463.1]
CE4 (9): FOC14_25095 [QHA58308.1]; FOC14_24515 [QHA58209.1]; FOC14_17875 (PdaA) [QHA57040.1]; FOC14_25160 [QHA58320.1]; FOC14_16400 (PdaB) [QHA56803.1]; FOC14_07025 [QHA55091.1]; FOC14_02500 [QHA54268.1]; FOC14_14165 [QHA56399.1]; FOC14_05805 (PdaB) [QHA54866.1]
CE9 (1): FOC14_08595 (NagA) [QHA58722.1]
CE14 (1): FOC14_23225 (Bshb1) [QHA57989.1]
AA10 (1): FOC14_01965 [QHA54174.1]
AA10+CBM5 (1): FOC14_01815 [QHA54147.1]
CBM34+GH13 (1): FOC14_08380 [QHA55342.1]
CBM41+CBM48+GH13 (1): FOC14_01510 (PulA) [QHA58681.1]
CBM48+GH13 (1): FOC14_12580 (GlgB) [QHA56135.1]
CBM50 (3): FOC14_22950 [QHA57938.1]; FOC14_10410 (ExsA) [QHA55726.1]; FOC14_10570 (SpoviD) [QHA55756.1]
CBM50+CBM50 (1): FOC14_06785 [QHA55046.1]
CBM50+CBM50+GH18 (1): FOC14_05755 [QHA54856.1]
CBM68+CBM48+GH13 (1): FOC14_11780 (PulA) [QHA55986.1]
CBM92 (1): FOC14_04030 [QHA54537.1]